UMP biosynthesis via salvage pathway in Campylobacter hyointestinalis subsp. hyointestinalis

Class: Pyrimidine metabolism. Proteins placed by automatic annotation (unreviewed entries).

Sub-pathway: UMP from uracil
Step 1 of 1: uracil phosphoribosyltransferase (EC 2.4.2.9). Genes: upp (ERS686654_00888, A0A0S4RUJ0)
  UMP + diphosphate = 5-phospho-alpha-D-ribose 1-diphosphate + uracil [RHEA:13017]
